Organism: Enterocloster lavalensis. Proteins placed by automatic annotation (unreviewed entries).

Member: phosphate propanoyltransferase (EC 2.3.1.222). Genes: SAMN05216313_10224 (A0A1I0BLJ3), SAMN05216313_105179 (A0A1I0E1T3), SAMN05216313_111113 (A0A1I0GGB6), SAMN05216313_11917 (A0A1I0I3N2)
  propanoyl-CoA + phosphate = propanoyl phosphate + CoA [RHEA:28046]

Pathway: 1,2-propanediol degradation (polyol metabolism) in Enterocloster lavalensis.
